arginine degradation VII (arginase 3 pathway)

Organism: Oryza sativa japonica Nipponbare
Source: RiceCyc 3.0 (computationally predicted pathway/genome database)

Reaction steps:
1. H2O + L-arginine => urea + L-ornithine (EC 3.5.3.1; ARGINASE-RXN)
   enzyme: arginase, encoded by LOC_Os04g01590.1 (LOC_OS04G01590.1)
2. H2O + urea => 2 ammonia + CO2 (EC 3.5.1.5; UREASE-RXN)
   enzyme: urease, encoded by LOC_Os09g26180.1 (LOC_OS09G26180.1), LOC_Os01g60250.1 (LOC_OS01G60250.1)
   enzyme: urease accessory protein F, putative, expressed, encoded by LOC_Os02g07150.1 (LOC_OS02G07150.1)
3. L-ornithine + NAD+ => L-proline + ammonia + NADH + H+ (EC 4.3.1.12; ORNITHINE-CYCLODEAMINASE-RXN)
   no enzyme is linked to this step in the database
   follows step 1

Genes (4): LOC_Os04g01590.1, LOC_Os09g26180.1, LOC_Os02g07150.1, LOC_Os01g60250.1

Identifier: ARG-GLU-PWY
Synonyms: arginine glutamate degradation
Pathway class: Arginine Degradation
Linked pathways: L-proline -> proline degradation I
Expected taxonomic range: Proteobacteria
Evidence: computational
